Pathway: Ribosome - Acidovorax sp. JS42
KEGG pathway ajs03010
Organism: Acidovorax sp. JS42 (Prokaryotes > Bacteria > Betaproteobacteria > Acidovorax)
Projected from a reference pathway through KEGG orthologs, so not all of it need apply to this organism.
Class: Genetic Information Processing > Translation

[Genes]
  Ajs_2469: SSU ribosomal protein S1P [K02945]
  Ajs_2585: SSU ribosomal protein S2P [K02967]
  Ajs_0284: SSU ribosomal protein S3P [K02982]
  Ajs_0405: SSU ribosomal protein S4P [K02986]
  Ajs_0398: SSU ribosomal protein S5P [K02988]
  Ajs_3216: SSU ribosomal protein S6P [K02990]
  Ajs_0274: SSU ribosomal protein S7P [K02992]
  Ajs_0395: SSU ribosomal protein S8P [K02994]
  Ajs_0626: SSU ribosomal protein S9P [K02996]
  Ajs_0277: SSU ribosomal protein S10P [K02946]
  Ajs_0404: SSU ribosomal protein S11P [K02948]
  Ajs_0273: SSU ribosomal protein S12P [K02950]
  Ajs_0403: SSU ribosomal protein S13P [K02952]
  Ajs_0394: SSU ribosomal protein S14P [K02954]
  Ajs_0952: SSU ribosomal protein S15P [K02956]
  Ajs_3355: SSU ribosomal protein S16P [K02959]
  Ajs_0287: SSU ribosomal protein S17P [K02961]
  Ajs_3214: SSU ribosomal protein S18P [K02963]
  Ajs_0282: SSU ribosomal protein S19P [K02965]
  Ajs_3000: SSU ribosomal protein S20P [K02968]
  Ajs_2858: SSU ribosomal protein S21P [K02970]
  Ajs_3900: LSU ribosomal protein L1P [K02863]
  Ajs_0281: LSU ribosomal protein L2P [K02886]
  Ajs_0278: LSU ribosomal protein L3P [K02906]
  Ajs_0279: LSU ribosomal protein L4P [K02926]
  Ajs_0393: LSU ribosomal protein L5P [K02931]
  Ajs_0396: LSU ribosomal protein L6P [K02933]
  Ajs_3898: LSU ribosomal protein L12P [K02935]
  Ajs_3213: LSU ribosomal protein L9P [K02939]
  Ajs_3899: LSU ribosomal protein L10P [K02864]
  Ajs_3901: LSU ribosomal protein L11P [K02867]
  Ajs_0625: LSU ribosomal protein L13P [K02871]
  Ajs_0391: LSU ribosomal protein L14P [K02874]
  Ajs_0400: LSU ribosomal protein L15P [K02876]
  Ajs_0285: LSU ribosomal protein L16P [K02878]
  Ajs_0407: LSU ribosomal protein L17P [K02879]
  Ajs_0397: LSU ribosomal protein L18P [K02881]
  Ajs_3352: LSU ribosomal protein L19P [K02884]
  Ajs_2397: LSU ribosomal protein L20P [K02887]
  Ajs_0841: LSU ribosomal protein L21P [K02888]
  Ajs_0283: LSU ribosomal protein L22P [K02890]
  Ajs_0280: LSU ribosomal protein L23P [K02892]
  Ajs_0392: LSU ribosomal protein L24P [K02895]
  Ajs_0894: LSU ribosomal protein L25P [K02897]
  Ajs_0842: LSU ribosomal protein L27P [K02899]
  Ajs_3384: LSU ribosomal protein L28P [K02902]
  Ajs_0286: LSU ribosomal protein L29P [K02904]
  Ajs_0399: LSU ribosomal protein L30P [K02907]
  Ajs_2363: LSU ribosomal protein L31P [K02909]
  Ajs_3282: LSU ribosomal protein L32P [K02911]
  Ajs_3385: LSU ribosomal protein L33P [K02913]
  Ajs_4143: LSU ribosomal protein L34P [K02914]
  Ajs_2398: LSU ribosomal protein L35P [K02916]
  Ajs_0402: LSU ribosomal protein L36P [K02919]
  Ajs_R0009: 16S ribosomal RNA [K01977]
  Ajs_R0062: 16S ribosomal RNA [K01977]
  Ajs_R0052: 16S ribosomal RNA [K01977]
  Ajs_R0012: 23S ribosomal RNA [K01980]
  Ajs_R0049: 23S ribosomal RNA [K01980]
  Ajs_R0059: 23S ribosomal RNA [K01980]
  Ajs_R0013: 5S ribosomal RNA [K01985]
  Ajs_R0058: 5S ribosomal RNA [K01985]
  Ajs_R0048: 5S ribosomal RNA [K01985]
